Organism: Cellulophaga algicola DSM 14237. Proteins placed by automatic annotation (unreviewed entries).

Sub-pathway: thiamine phosphate from 4-amino-2-methyl-5-diphosphomethylpyrimidine and 4-methyl-5-(2-phosphoethyl)-thiazole
Step 1 of 1: thiamine phosphate synthase (EC 2.5.1.3). Genes: thiE (Celal_2677, E6XB98)
  2-(2-carboxy-4-methylthiazol-5-yl)ethyl phosphate + 4-amino-2-methyl-5-(diphosphooxymethyl)pyrimidine + 2 H(+) = thiamine phosphate + CO2 + diphosphate [RHEA:47848]
  2-[(2R,5Z)-2-carboxy-4-methylthiazol-5(2H)-ylidene]ethyl phosphate + 4-amino-2-methyl-5-(diphosphooxymethyl)pyrimidine + 2 H(+) = thiamine phosphate + CO2 + diphosphate [RHEA:47844]
  4-methyl-5-(2-phosphooxyethyl)-thiazole + 4-amino-2-methyl-5-(diphosphooxymethyl)pyrimidine + H(+) = thiamine phosphate + diphosphate [RHEA:22328]

Sub-pathway: thiamine diphosphate from thiamine phosphate
Step 1 of 1: thiamine-phosphate kinase (EC 2.7.4.16). Genes: thiL (Celal_1611, E6XB64)
  thiamine phosphate + ATP = thiamine diphosphate + ADP [RHEA:15913]

Not placed at a step:
Member: phosphomethylpyrimidine synthase (EC 4.1.99.17). Genes: thiC (Celal_2675, E6XB96)
  5-amino-1-(5-phospho-beta-D-ribosyl)imidazole + S-adenosyl-L-methionine = 4-amino-2-methyl-5-(phosphooxymethyl)pyrimidine + CO + 5'-deoxyadenosine + formate + L-methionine + 3 H(+) [RHEA:24840]
Member: thiazole synthase (EC 2.8.1.10). Genes: thiG (Celal_2678, E6XB99)
  [ThiS sulfur-carrier protein]-C-terminal-Gly-aminoethanethioate + 2-iminoacetate + 1-deoxy-D-xylulose 5-phosphate = [ThiS sulfur-carrier protein]-C-terminal Gly-Gly + 2-[(2R,5Z)-2-carboxy-4-methylthiazol-5(2H)-ylidene]ethyl phosphate + 2 H2O + H(+) [RHEA:26297]

Pathway: thiamine diphosphate biosynthesis (cofactor biosynthesis) in Cellulophaga algicola DSM 14237.
